A KEGG organism pathway
Organism: Penaeus vannamei (Pacific white shrimp) (Eukaryotes > Animals > other Arthropods > Crustaceans)
Projected from a reference pathway through KEGG orthologs, so not all of it need apply to this organism.

Genes:
113822682: large subunit ribosomal RNA [K01982]
113801342: 5S ribosomal RNA [K01981]
113801344: 5S ribosomal RNA [K01981]
113801345: 5S ribosomal RNA [K01981]
113801346: 5S ribosomal RNA [K01981]
113801353: 5S ribosomal RNA [K01981]
113801374: 5S ribosomal RNA [K01981]
113801463: 5S ribosomal RNA [K01981]
113801487: 5S ribosomal RNA [K01981]
113801547: 5S ribosomal RNA [K01981]
113801599: 5S ribosomal RNA [K01981]
113801612: 5S ribosomal RNA [K01981]
113801613: 5S ribosomal RNA [K01981]
113801620: 5S ribosomal RNA [K01981]
113801621: 5S ribosomal RNA [K01981]
113801643: 5S ribosomal RNA [K01981]
113801648: 5S ribosomal RNA [K01981]
113801718: 5S ribosomal RNA [K01981]
113801733: 5S ribosomal RNA [K01981]
113801736: 5S ribosomal RNA [K01981]
113801737: 5S ribosomal RNA [K01981]
113801738: 5S ribosomal RNA [K01981]
113801742: 5S ribosomal RNA [K01981]
113801748: 5S ribosomal RNA [K01981]
113801751: 5S ribosomal RNA [K01981]
113801752: 5S ribosomal RNA [K01981]
113801753: 5S ribosomal RNA [K01981]
113801757: 5S ribosomal RNA [K01981]
113801764: 5S ribosomal RNA [K01981]
113801768: 5S ribosomal RNA [K01981]
113801772: 5S ribosomal RNA [K01981]
113801775: 5S ribosomal RNA [K01981]
113814418: 5S ribosomal RNA [K01981]
113817559: 5S ribosomal RNA [K01981]
113821933: 5S ribosomal RNA [K01981]
113821943: 5S ribosomal RNA [K01981]
113821955: 5S ribosomal RNA [K01981]
113821967: 5S ribosomal RNA [K01981]
138864894: 5S ribosomal RNA [K01981]
138867997: 5S ribosomal RNA [K01981]
138868000: 5S ribosomal RNA [K01981]
KEG56_r01 (64987633): s-rRNA [K26191]
KEG56_r02 (64987631): l-rRNA [K26192]
113808197: small ribosomal subunit protein uS2 [K02998]
113818362: LOW QUALITY PROTEIN: small ribosomal subunit protein uS2-like [K02998]
RpS2 (113818569): small ribosomal subunit protein uS5 [K02981]
RpS3 (113824166): small ribosomal subunit protein uS3 [K02985]
RpS3A (113802303): small ribosomal subunit protein eS1 [K02984]
RpS4 (113809517): small ribosomal subunit protein eS4 [K02987]
113799988: uncharacterized protein [K02989]
RpS6 (113804422): small ribosomal subunit protein eS6 [K02991]
RpS7 (113815515): small ribosomal subunit protein eS7 [K02993]
113828345: small ribosomal subunit protein eS8 [K02995]
138867789: small ribosomal subunit protein eS8-like [K02995]
RpS9 (113821402): small ribosomal subunit protein uS4 [K02997]
113803635: small ribosomal subunit protein eS10 [K02947]
RpS11 (113811251): small ribosomal subunit protein uS17 isoform X1 [K02949]
RpS13 (113813583): small ribosomal subunit protein uS15 [K02953]
113810071: small ribosomal subunit protein uS11 [K02955]
RpS15 (113810050): small ribosomal subunit protein uS19 [K02958]
113826801: small ribosomal subunit protein uS8A [K02957]
RpS16 (113829326): small ribosomal subunit protein uS9 [K02960]
RpS17 (113815770): small ribosomal subunit protein eS17 [K02962]
RpS18 (113826408): small ribosomal subunit protein uS13 isoform X1 [K02964]
113827843: small ribosomal subunit protein eS19 [K02966]
113809508: small ribosomal subunit protein uS10 isoform X1 [K02969]
138863017: small ribosomal subunit protein uS10-like isoform X1 [K02969]
RpS21 (113810107): small ribosomal subunit protein eS21 [K02971]
RpS23 (113829329): small ribosomal subunit protein uS12 [K02973]
RpS24 (113821228): small ribosomal subunit protein eS24 [K02974]
RpS25 (113815231): small ribosomal subunit protein eS25 [K02975]
RpS26 (113805829): small ribosomal subunit protein eS26 [K02976]
RpS27 (113806437): small ribosomal subunit protein eS27 [K02978]
113804642: ubiquitin-like FUBI-ribosomal protein eS30 fusion protein [K02983]
113811442: ubiquitin-like FUBI-ribosomal protein eS30 fusion protein [K02983]
113813330: ubiquitin-like FUBI-ribosomal protein eS30 fusion protein [K02983]
113824162: ubiquitin-like FUBI-ribosomal protein eS30 fusion protein [K02983]
113826522: ubiquitin-like FUBI-ribosomal protein eS30 fusion protein [K02983]
113830125: ubiquitin-like FUBI-ribosomal protein eS30 fusion protein [K02983]
138862621: ubiquitin-like FUBI-ribosomal protein eS30 fusion protein [K02983]
138862822: ubiquitin-like FUBI-ribosomal protein eS30 fusion protein [K02983]
138863028: ubiquitin-like FUBI-ribosomal protein eS30 fusion protein [K02983]
138863626: ubiquitin-like FUBI-ribosomal protein eS30 fusion protein [K02983]
138863627: ubiquitin-like FUBI-ribosomal protein eS30 fusion protein [K02983]
138863639: ubiquitin-like FUBI-ribosomal protein eS30 fusion protein [K02983]
138863642: ubiquitin-like FUBI-ribosomal protein eS30 fusion protein [K02983]
Rack1 (113824223): small ribosomal subunit protein RACK1 [K14753]
mRpS2 (113826977): small ribosomal subunit protein uS2m isoform X3 [K02967]
mRpS5 (113815206): small ribosomal subunit protein uS5m [K02988]
mRpS6 (113821552): small ribosomal subunit protein bS6m isoform X1 [K02990]
mRpS7 (113805620): small ribosomal subunit protein uS7m [K02992]
mRpS9 (113811461): small ribosomal subunit protein uS9m [K02996]
mRpS10 (113819522): small ribosomal subunit protein uS10m [K02946]
mRpS11 (113809230): small ribosomal subunit protein uS11 [K02948]
bonsai (113815513): small ribosomal subunit protein uS15m [K02956]
mRpS16 (113816902): small ribosomal subunit protein bS16m [K02959]
mRpS17 (113808704): small ribosomal subunit protein uS17m [K02961]
mRpS18C (113812878): small ribosomal subunit protein bS18m [K02963]
mRpS18A (113825058): large ribosomal subunit protein mL66 [K02963]
mRpS21 (113803764): small ribosomal subunit protein bS21m [K02970]
mRpS18B (113821209): small ribosomal subunit protein mS40 [K16174]
mRpS23 (113825445): small ribosomal subunit protein mS23 [K17402]
mRpS24 (113811603): small ribosomal subunit protein uS3m [K17403]
mRpS25 (113812454): small ribosomal subunit protein mS25 [K17404]
mRpS26 (113814251): small ribosomal subunit protein mS26 [K17405]
113801968: small ribosomal subunit protein mS27 [K17406]
mRpS28 (113812500): small ribosomal subunit protein bS1m [K17407]
mRpS29 (113811595): small ribosomal subunit protein mS29 [K17408]
mRpS30 (113806675): large ribosomal subunit protein mL65 [K17409]
mRpS31 (113808641): small ribosomal subunit protein mS31 [K17410]
mRpS33 (113827260): small ribosomal subunit protein mS33 isoform X1 [K17411]
mRpS34 (113823161): uncharacterized protein mRpS34 [K17412]
mRpS35 (113808560): small ribosomal subunit protein mS35 [K17413]
113824941: alpha-ketoglutarate dehydrogenase component 4 [K17414]
113829826: small ribosomal subunit protein mS37 isoform X1 [K27290]
113824584: uncharacterized protein [K16830]
113814806: small ribosomal subunit protein mS39 [K17659]
RpL3 (113828963): large ribosomal subunit protein uL3 isoform X1 [K02925]
RpL4 (113800097): large ribosomal subunit protein uL4A isoform X1 [K02930]
RpL5 (113830368): large ribosomal subunit protein uL18A [K02932]
RpL6 (113826493): large ribosomal subunit protein eL6 isoform X1 [K02934]
RpL7 (113805279): large ribosomal subunit protein uL30 [K02937]
113817911: large ribosomal subunit protein eL8 [K02936]
138867176: large ribosomal subunit protein eL8-like [K02936]
RpL8 (113804304): large ribosomal subunit protein uL2 [K02938]
RpL9 (113814901): large ribosomal subunit protein uL6 [K02940]
RpL10 (113808364): large ribosomal subunit protein uL16 [K02866]
RpL10Ab (113823525): large ribosomal subunit protein uL1 [K02865]
RpL11 (113808631): large ribosomal subunit protein uL5B [K02868]
113810192: large ribosomal subunit protein uL11 [K02870]
113810931: uncharacterized protein [K02870]
113829641: large ribosomal subunit protein uL11 isoform X1 [K02870]
138865029: large ribosomal subunit protein uL11-like isoform X1 [K02870]
RpL13 (113808705): large ribosomal subunit protein eL13 [K02873]
RpL14 (113821227): uncharacterized protein RpL14 [K02875]
RpL15 (113803755): large ribosomal subunit protein eL15 [K02877]
RpL17 (113806281): large ribosomal subunit protein uL22 [K02880]
RpL18 (113820238): large ribosomal subunit protein eL18 [K02883]
RpL18A (113828620): large ribosomal subunit protein eL20 [K02882]
RpL21 (113808507): large ribosomal subunit protein eL21 [K02889]
RpL23 (113804344): large ribosomal subunit protein uL14 [K02894]
RpL23A (113809959): large ribosomal subunit protein uL23 [K02893]
RpL24-like (113802760): probable ribosome biogenesis protein RLP24 [K02896]
RpL24 (113806529): large ribosomal subunit protein eL24 [K02896]
RpL26 (113821405): large ribosomal subunit protein uL24 [K02898]
RpL27 (113802126): large ribosomal subunit protein eL27 [K02901]
RpL27A (113818964): large ribosomal subunit protein uL15 isoform X1 [K02900]
RpL28 (113801173): large ribosomal subunit protein eL28 [K02903]
RpL29 (113823430): large ribosomal subunit protein eL29 [K02905]
RpL31 (113810146): large ribosomal subunit protein eL31 [K02910]
RpL32 (113826366): large ribosomal subunit protein eL32 [K02912]
113810981: large ribosomal subunit protein eL34 [K02915]
RpL35 (113804715): large ribosomal subunit protein uL29 [K02918]
RpL35A (113828546): large ribosomal subunit protein eL33 isoform X2 [K02917]
RpL37a (113808977): large ribosomal subunit protein eL37 [K02922]
RpL37A (113800445): large ribosomal subunit protein eL43 [K02921]
RpL40 (113829047): ubiquitin-ribosomal protein eL40 fusion protein [K02927]
RpL36A (113828518): large ribosomal subunit protein eL42 isoform X1 [K02929]
RpLP0 (113829287): large ribosomal subunit protein uL10 [K02941]
RpLP1 (113815887): large ribosomal subunit protein P1 [K02942]
RpLP2 (113802449): large ribosomal subunit protein P2 [K02943]
mRpL1 (113807616): large ribosomal subunit protein uL1 [K02863]
mRpL2 (113823084): large ribosomal subunit protein uL2m [K02886]
mRpL3 (113812990): large ribosomal subunit protein uL3m [K02906]
mRpL4 (113800932): large ribosomal subunit protein uL4m [K02926]
mRpL9 (113822558): large ribosomal subunit protein bL9m [K02939]
mRpL10 (113803556): large ribosomal subunit protein uL10m [K02864]
mRpL11 (113825789): large ribosomal subunit protein uL11m [K02867]
mRpL12 (113819922): uncharacterized protein mRpL12 [K02935]
mRpL13 (113829358): large ribosomal subunit protein uL13m [K02871]
mRpL14 (113805928): large ribosomal subunit protein uL14m [K02874]
mRpL15 (113821220): large ribosomal subunit protein uL15m [K02876]
mRpL17 (138862025): large ribosomal subunit protein bL17m [K02879]
mRpL18 (113830328): large ribosomal subunit protein uL18m [K02881]
mRpL19 (113806165): large ribosomal subunit protein bL19m [K02884]
mRpL21 (113826804): large ribosomal subunit protein bL21m [K02888]
mRpL22 (113808373): large ribosomal subunit protein uL22m isoform X2 [K02890]
mRpL23 (113804185): large ribosomal subunit protein uL23m [K02892]
mRpL24 (113817249): large ribosomal subunit protein uL24m [K02895]
mRpL27 (113822082): large ribosomal subunit protein bL27 [K02899]
mRpL28 (113824893): large ribosomal subunit protein bL28m [K02902]
mRpL30 (113812314): uncharacterized protein mRpL30 [K02907]
mRpL32 (113810230): large ribosomal subunit protein bL32m [K02911]
mRpL34 (113805056): uncharacterized protein mRpL34 [K02914]
mRpL35 (113822410): large ribosomal subunit protein bL35m [K02916]
mRpL36 (138864554): large ribosomal subunit protein bL36m [K02919]
mRpL37 (113827392): large ribosomal subunit protein mL37 [K17418]
mRpL38 (113820482): large ribosomal subunit protein mL38 [K17419]
mRpL39 (113827559): large ribosomal subunit protein mL39 [K17420]
mRpL41 (113815077): large ribosomal subunit protein mL41 [K17422]
mRpL42 (113800156): large ribosomal subunit protein mL42 [K17423]
mRpL43 (113829138): large ribosomal subunit protein mL43 [K17424]
mRpL44 (113828989): large ribosomal subunit protein mL44 [K17425; EC 3.1.26.-]
mRpL46 (113820598): large ribosomal subunit protein mL46 [K17427]
mRpL47 (113826048): large ribosomal subunit protein uL29m [K17428]
mRpL48 (113800852): large ribosomal subunit protein mL48 [K17429]
mRpL50 (113819946): large ribosomal subunit protein mL50 [K17431]
mRpL51 (113814910): large ribosomal subunit protein mL51 [K17432]
mRpL52 (113809133): large ribosomal subunit protein mL52 [K17433]
mRpL53 (113807883): large ribosomal subunit protein mL53 [K17434]
mRpL54 (113802973): large ribosomal subunit protein mL54 [K17435]
mRpL55 (113811979): large ribosomal subunit protein mL55 [K17436]
113828994: large ribosomal subunit protein mL63 [K29076]
113807368: large ribosomal subunit protein mL62 [K15033; EC 3.1.1.29]
CRIF (113806321): large ribosomal subunit protein mL64 [K29077]

Name of this pathway: Ribosome - Penaeus vannamei (Pacific white shrimp)
KEGG pathway pvm03010
Class: Genetic Information Processing > Translation
